2592068.3 (emmamglass/ProbioticsAndWomensHealth): Steroid biosynthesis
Organism: Tsukamurella conjunctivitidis
11 reactions and 2 genes.
The model file names no subsystems; reactions are grouped by the subsystem or pathway that their identifiers have in BiGG, VMH, KEGG or MetaCyc, so a group may be only a fragment of its pathway.
The model names genes by KEGG entries, such as hch:HCH_01597. These are probably homologs, not this organism's own genes.

- Episterol + NADP ⇌ 5-Dehydroepisterol + NADPH + H+ in the cytosol. 5alpha-cholest-7-en-3beta-ol, NAD(P)H:oxygen 5-oxidoreductase (EC 1.14.21.6), encoded by hch:HCH_01597.
- Episterol ⇌ 2 H+ + 5-Dehydroepisterol in the cytosol. R07491 (EC 1.14.21.6, 1.3.3.-), encoded by hch:HCH_01597.
- delta7-Avenasterol ⇌ 5-Dehydroavenasterol + 2 H+ in the cytosol. rxn07317 (EC 1.14.21.6), encoded by hch:HCH_01597.
- Lathosterol + NADPH + O2 + H+ → Provitamin D3 + 2 H2O + NADP in the cytosol. Delta7-Sterol-C5(6)-Desaturase (EC 1.14.21.6), encoded by hch:HCH_01597.
- 7-Dehydrodesmosterol + NADPH + H+ ⇌ NADP + Provitamin D3 in the cytosol. rxn11682 (EC 1.3.1.72), encoded by blag:BLTE_05860.
- Isofucosterol + NADPH + H+ ⇌ Sitosterol + NADP in the cytosol. rxn07319 (EC 1.3.1.72), encoded by blag:BLTE_05860.
- Lanosterol + NADPH + H+ ⇌ 24,25-Dihydrolanosterol + NADP in the cytosol. lanosterol delta24-reductase (EC 1.3.1.72), encoded by blag:BLTE_05860.
- Desmosterol + NADPH + H+ ⇌ NADP + Cholesterol in the cytosol. RXN66-28 (EC 1.3.1.72), encoded by blag:BLTE_05860.
- 24-Methylenecholesterol + NADPH + H+ ⇌ Campesterol + NADP in the cytosol. R07493 (EC 1.3.1.72), encoded by blag:BLTE_05860.
- Zymostenol + NADP ⇌ Zymosterol + NADPH + H+ in the cytosol. rxn03007 (EC 1.3.1.72), encoded by blag:BLTE_05860.
- 14-Demethyllanosterol + NADPH + H+ ⇌ 4,4-Dimethyl-5alpha-cholesta-8-en-3beta-ol + NADP in the cytosol. rxn11681 (EC 1.3.1.72), encoded by blag:BLTE_05860.

Genes: hch:HCH_01597, blag:BLTE_05860